# congenital disorder of glycosylation type IIz

Organism: Mus musculus
Source: Rat Genome Database disease ontology annotations
Evidence codes: ISO sequence orthology

A congenital disorder of glycosylation type II that is characterized by poor overall growth, severe global developmental delay, seizures, contractures, hypotonia, spasticity, and brain imaging abnormalities and that has material basis in homozygous mutation in the CAMLG gene on chromosome 5q23.

Genes annotated directly (1):
- Caml (calcium modulating ligand): ISO from OMIM; ISO from ClinVar PMID:25741868

Identifier: DOID:0051053
Synonyms: CDG2Z; CDG IIz; CDGIIZ
Parent terms: is a congenital disorder of glycosylation type II; is a autosomal recessive disease
